Organism: Flavobacterium cucumis. Proteins placed by automatic annotation (unreviewed entries).

Member: tRNA (guanine(46)-N(7))-methyltransferase (EC 2.1.1.33). Genes: trmB (SAMN05443547_0512, A0A1M7ZTG2)
  guanosine(46) in tRNA + S-adenosyl-L-methionine = N(7)-methylguanosine(46) in tRNA + S-adenosyl-L-homocysteine [RHEA:42708]

Pathway: N(7)-methylguanine-tRNA biosynthesis (trna modification) in Flavobacterium cucumis.
